Vesicle trafficking > endocytic trafficking > clathrin-independent machinery
Tarenaya hassleriana, MapMan bin assignment (PLAZA 5.0)

Identifier: 22.4.5
Parent bin: Vesicle trafficking > endocytic trafficking
Child terms with annotated genes: Vesicle trafficking > endocytic trafficking > clathrin-independent machinery > adapter protein (Flotillin) (1)

Vesicle trafficking > endocytic trafficking > clathrin-independent machinery > adapter protein (Flotillin) (1):
THA.LOC104815010
